Organism: Arabidopsis thaliana
Source: MapMan bin assignment (MapMan store resource 532)

Component SMC1/TTN8 (1):
- TTN8 (Structural maintenance of chromosomes (SMC) family protein)

Component SMC3/TTN7 (1):
- TTN7 (Structural maintenance of chromosomes (SMC) family protein)

Mitotic-specific Kleisin-type component SCC1 (3):
SYN2, SYN3, SYN4

Meiotic-specific Kleisin-type component SYN1 (1):
SYN1

Component SCC3 (1):
- SCC3 (sister-chromatid cohesion protein 3)

MapMan bin: Cell division > cell cycle organisation > sister chromatid separation > cohesin regulator complex
Identifier: 13.2.5.1
Parent bin: Cell division > cell cycle organisation > sister chromatid separation
Child terms with annotated genes: Cell division > cell cycle organisation > sister chromatid separation > cohesin regulator complex > component SMC1/TTN8 (1); Cell division > cell cycle organisation > sister chromatid separation > cohesin regulator complex > component SMC3/TTN7 (1); Cell division > cell cycle organisation > sister chromatid separation > cohesin regulator complex > mitotic-specific Kleisin-type component SCC1 (3); Cell division > cell cycle organisation > sister chromatid separation > cohesin regulator complex > meiotic-specific Kleisin-type component SYN1 (1); Cell division > cell cycle organisation > sister chromatid separation > cohesin regulator complex > component SCC3 (1)
